Organism: Coffea canephora
Source: MapMan bin assignment (PLAZA 5.0)

4-epimerase (4):
Cc00_g27010, Cc00_g31940, Cc02_g24030, Cc08_g13180

MapMan bin: Carbohydrate metabolism > nucleotide sugar biosynthesis > UDP-D-galacturonic acid biosynthesis
Identifier: 3.13.4
Parent bin: Carbohydrate metabolism > nucleotide sugar biosynthesis
Child terms with annotated genes: Carbohydrate metabolism > nucleotide sugar biosynthesis > UDP-D-galacturonic acid biosynthesis > UDP-D-glucuronic acid 4-epimerase (4)
